Organism: Microbacterium immunditiarum. Proteins placed by automatic annotation (unreviewed entries).

Sub-pathway: GDP-L-fucose from GDP-alpha-D-mannose
Step 2 of 2: GDP-L-fucose synthase (EC 1.1.1.271). Genes: fcl (BJ991_003046, A0A7Y9GQW3)
  GDP-beta-L-fucose + NADP(+) = GDP-4-dehydro-alpha-D-rhamnose + NADPH + H(+) [RHEA:18885]

Pathway: GDP-L-fucose biosynthesis via de novo pathway (nucleotide-sugar biosynthesis) in Microbacterium immunditiarum.
